Organism: Desulfuromonas soudanensis WTL, genome GCF_001278055.1 (Thermodesulfobacteriota); 9 of 9 orthologous groups of one pathway present.

- LpxA, Acyl-[acyl carrier protein]--UDP-N-acetylglucosamine O-acyltransferase (COG1043; EC 2.3.1.129): DSOUD_RS08150 (WP_053550545.1, 256 aa)
- LpxC, UDP-3-O-acyl-N-acetylglucosamine deacetylase (COG0774; EC 3.5.1.108): DSOUD_RS13290 (WP_053551469.1, 309 aa)
- LpxD, UDP-3-O-[3-hydroxymyristoyl] glucosamine N-acyltransferase (COG1044; EC 2.3.1.191): DSOUD_RS08140 (WP_053550543.1, 343 aa)
- LpxB, Lipid A disaccharide synthetase (COG0763; EC 2.4.1.182): DSOUD_RS08155 (WP_279330732.1, 407 aa)
- LpxK, Tetraacyldisaccharide-1-P 4'-kinase (Lipid A 4'-kinase) (COG1663; EC 2.7.1.130): DSOUD_RS08175 (WP_053550550.1, 365 aa)
- KdsA, 3-deoxy-D-manno-octulosonic acid (KDO) 8-phosphate synthase (COG2877; EC 2.5.1.55): DSOUD_RS06375 (WP_053550223.1, 277 aa)
- KdsB, CMP-2-keto-3-deoxyoctulosonic acid synthetase (COG1212; EC 2.7.7.38): DSOUD_RS06365 (WP_053550221.1, 251 aa)
- KdtA, 3-deoxy-D-manno-octulosonic-acid transferase (COG1519; EC 2.4.99.12;EC 2.4.99.13): DSOUD_RS08170 (WP_053550549.1, 430 aa)
- LpxP, Palmitoleoyl-ACP: Kdo2-lipid-IV acyltransferase (COG1560; EC 2.3.1.242): DSOUD_RS09870 (WP_053550850.1, 294 aa)

Pathway or system: Lipid A biosynthesis.
